Glycolysis in Microcaecilia unicolor

Class: Carbohydrate degradation. Proteins placed by automatic annotation (unreviewed entries).

Sub-pathway: D-glyceraldehyde 3-phosphate and glycerone phosphate from D-glucose
Step 1 of 4: hexokinase (EC 2.7.1.1); glucokinase (EC 2.7.1.2). Genes: LOC115471270 (A0A6P7XZN0), LOC115471271 (A0A6P7Y782), LOC115470187 (A0A6P7Y8A0), HK3 (A0A6P7YKJ8)
  D-glucose + ATP = D-glucose 6-phosphate + ADP + H(+) [RHEA:17825]
  a D-hexose + ATP = a D-hexose 6-phosphate + ADP + H(+) [RHEA:22740]
Step 1 of 4: hexokinase (EC 2.7.1.1); glucokinase (EC 2.7.1.2). Genes: LOC115469296 (A0A6P7Y3Q5)
  D-glucose + ATP = D-glucose 6-phosphate + ADP + H(+) [RHEA:17825]
  a D-hexose + ATP = a D-hexose 6-phosphate + ADP + H(+) [RHEA:22740]
  D-fructose + ATP = D-fructose 6-phosphate + ADP + H(+) [RHEA:16125]
Step 1 of 4: hexokinase (EC 2.7.1.1); glucokinase (EC 2.7.1.2); mannokinase (EC 2.7.1.7). Genes: GCK (A0A6P7XQG2)
  D-glucose + ATP = D-glucose 6-phosphate + ADP + H(+) [RHEA:17825]
  a D-hexose + ATP = a D-hexose 6-phosphate + ADP + H(+) [RHEA:22740]
  D-fructose + ATP = D-fructose 6-phosphate + ADP + H(+) [RHEA:16125]
  D-mannose + ATP = D-mannose 6-phosphate + ADP + H(+) [RHEA:11028]
Step 2 of 4: glucose-6-phosphate isomerase (EC 5.3.1.9). Genes: GPI (A0A6P7YBV4)
  alpha-D-glucose 6-phosphate = beta-D-fructose 6-phosphate [RHEA:11816]
Step 3 of 4: 6-phosphofructokinase (EC 2.7.1.11). Genes: LOC115458894 (A0A6P7X204), PFKP (A0A6P7XGY2), LOC115466761 (A0A6P7XLQ2)
  beta-D-fructose 6-phosphate + ATP = beta-D-fructose 1,6-bisphosphate + ADP + H(+) [RHEA:16109]
Step 4 of 4: fructose-bisphosphate aldolase (EC 4.1.2.13). Genes: ALDOA (A0A6P7YPI2), ALDOC (A0A6P7ZG57), ALDOB (A0A6P7ZW14)
  beta-D-fructose 1,6-bisphosphate = D-glyceraldehyde 3-phosphate + dihydroxyacetone phosphate [RHEA:14729]

Sub-pathway: D-glyceraldehyde 3-phosphate from glycerone phosphate
Step 1 of 1: triose-phosphate isomerase (EC 5.3.1.1); methylglyoxal synthase (EC 4.2.3.3). Genes: TPI1 (A0A6P7WQW1)
  D-glyceraldehyde 3-phosphate = dihydroxyacetone phosphate [RHEA:18585]
  dihydroxyacetone phosphate = methylglyoxal + phosphate [RHEA:17937]

Sub-pathway: pyruvate from D-glyceraldehyde 3-phosphate
Step 1 of 5: glyceraldehyde-3-phosphate dehydrogenase (phosphorylating) (EC 1.2.1.12); glyceraldehyde-3-phosphate dehydrogenase (NAD(P)(+)) (phosphorylating) (EC 1.2.1.59). Genes: GAPDHS (A0A6P7YUU2)
  D-glyceraldehyde 3-phosphate + phosphate + NAD(+) = (2R)-3-phospho-glyceroyl phosphate + NADH + H(+) [RHEA:10300]
Step 1 of 5: glyceraldehyde-3-phosphate dehydrogenase (phosphorylating) (EC 1.2.1.12); glyceraldehyde-3-phosphate dehydrogenase (NAD(P)(+)) (phosphorylating) (EC 1.2.1.59). Genes: GAPDH (A0A6P7WTL7)
  D-glyceraldehyde 3-phosphate + phosphate + NAD(+) = (2R)-3-phospho-glyceroyl phosphate + NADH + H(+) [RHEA:10300]
  S-nitroso-L-cysteinyl-[GAPDH] + L-cysteinyl-[protein] = L-cysteinyl-[GAPDH] + S-nitroso-L-cysteinyl-[protein] [RHEA:66684]
Step 2 of 5: phosphoglycerate kinase (EC 2.7.2.3). Genes: LOC115474083 (A0A6P7YCP6)
  (2R)-3-phosphoglycerate + ATP = (2R)-3-phospho-glyceroyl phosphate + ADP [RHEA:14801]
Step 4 of 5: phosphopyruvate hydratase (EC 4.2.1.11). Genes: ENO1 (A0A6P7WKM5), ENO3 (A0A6P7WXA3), ENO4 (A0A6P7Y6L3)
  (2R)-2-phosphoglycerate = phosphoenolpyruvate + H2O [RHEA:10164]
Step 5 of 5: pyruvate kinase (EC 2.7.1.40). Genes: PKM (A0A6P7WJX6), PKLR (A0A6P7WP61)
  pyruvate + ATP = phosphoenolpyruvate + ADP + H(+) [RHEA:18157]

Not placed at a step:
Other members. Genes: ENO2 (A0A6P7WRL9), ENO4 (A0A6P7YC35), LOC115474375 (A0A6P7YLL0)
